# Cytoskeleton in muscle cells - Xenopus laevis (African clawed frog)
KEGG pathway xla04820
Organism: Xenopus laevis (African clawed frog) (Eukaryotes > Animals > Amphibians > Anura)
Projected from a reference pathway through KEGG orthologs, so not all of it need apply to this organism.
Class: Cellular Processes > Cell motility

Genes:
* col1a2.L (380419): collagen type I alpha 2 L homeolog precursor [K06236]
* col1a1.S (380515): collagen, type I, alpha 1 S homeolog precursor [K06236]
* col1a1.L (108700840): collagen alpha-1(I) chain [K06236]
* col1a2.S (108719903): collagen alpha-2(I) chain [K06236]
* col3a1.L (108701482): collagen alpha-1(III) chain [K19720]
* col3a1.S (398983): collagen, type III, alpha 1 (Ehlers-Danlos syndrome type IV, autosomal dominant) S homeolog precursor [K19720]
* col11a1.S (108715007): collagen alpha-1(XI) chain isoform X1 [K19721]
* col5a3.S (108713331): collagen alpha-1(XI) chain isoform X1 [K19721]
* col5a3.L (108711695): collagen alpha-1(XI) chain isoform X1 [K19721]
* col11a2.S (108700220): collagen alpha-2(XI) chain isoform X1 [K19721]
* col5a1.L (398739): collagen alpha-1(V) chain isoform X1 [K19721]
* 108699891: collagen alpha-1(I) chain isoform X4 [K19721]
* 108698165: collagen alpha-1(I) chain isoform X1 [K19721]
* col5a2.S (108703076): collagen alpha-2(V) chain [K19721]
* col27a1.L (108705040): collagen alpha-1(XXVII) chain B isoform X1 [K19721]
* col5a1.S (108699914): collagen alpha-1(V) chain isoform X1 [K19721]
* col27a1.S (108699974): collagen alpha-1(XXVII) chain B isoform X1 [K19721]
* col5a2.L (108701483): collagen alpha-2(V) chain [K19721]
* col24a1.L (108714172): collagen alpha-1(XXIV) chain [K19721]
* col11a1.L (108714428): collagen alpha-1(XI) chain isoform X1 [K19721]
* col9a3.L (446508): collagen, type IX, alpha 3 L homeolog precursor [K08131]
* col9a1.L (446631): collagen, type IX, alpha 1 L homeolog precursor [K08131]
* col9a2.L (734362): collagen, type IX, alpha 2 L homeolog precursor [K08131]
* col9a3.S (108702653): collagen alpha-3(IX) chain [K08131]
* col9a1-b (398560): collagen alpha-1(IX) chain isoform X1 [K08131]
* col9a2.S (108709589): collagen alpha-2(IX) chain [K08131]
* dcn.S (444234): decorin S homeolog precursor [K04660]
* dcn.L (447482): decorin L homeolog precursor [K04660]
* vcan.L (100037127): versican L homeolog [K06793]
* vcan.S (108707243): versican core protein isoform X1 [K06793]
* eln1.S (108708883): elastin-like [K14211]
* eln1.L (108707996): elastin isoform X1 [K14211]
* col6a1.L (380129): collagen alpha-1(VI) chain [K06238]
* col6a2.L (734275): uncharacterized protein LOC734275 precursor [K06238]
* col6a1.S (108703023): collagen alpha-1(VI) chain-like [K06238]
* col6a2.S (108703024): collagen alpha-2(VI) chain [K06238]
* col6a5.L (108718494): collagen alpha-6(VI) chain [K06238]
* 108702277: collagen alpha-3(VI) chain [K06238]
* col6a3.S (108702278): collagen alpha-3(VI) chain isoform X1 [K06238]
* col6a6.S (108719692): collagen alpha-6(VI) chain [K06238]
* col6a6.L (108718495): collagen alpha-6(VI) chain [K06238]
* col6a3.L (398368): collagen alpha-3(VI) chain isoform X3 [K06238]
* thbs1.L (379508): thrombospondin 1 L homeolog precursor [K16857]
* thbs1.S (779026): thrombospondin-1 [K16857]
* thbs3.L (380339): thrombospondin 3 L homeolog precursor [K04659]
* thbs4.S (446985): thrombospondin 4 S homeolog precursor [K04659]
* thbs4.L (397943): thrombospondin-4 precursor [K04659]
* thbs3.S (108700446): thrombospondin-3 isoform X1 [K04659]
* thbs2.L (108716699): thrombospondin-2 [K04659]
* comp.S (108706910): cartilage oligomeric matrix protein [K04659]
* comp.L (108695262): cartilage oligomeric matrix protein [K04659]
* thbs2.S (108717845): thrombospondin-2 [K04659]
* fbn1.S (108712909): fibrillin-1 [K06825]
* fbn1.L (108711397): fibrillin-1 [K06825]
* fbn3.S (108706791): fibrillin-2 isoform X1 [K23342]
* fbn2.S (108707192): fibrillin-2 [K23342]
* fbn2.L (108717258): fibrillin-2 [K23342]
* fbn3.L (734223): fibrillin-2 isoform X1 [K23342]
* col4a6.S (108700099): collagen alpha-6(IV) chain isoform X3 [K06237]
* col4a2.L (373763): collagen alpha-2(IV) chain [K06237]
* col4a1.S (108709739): collagen alpha-1(IV) chain-like [K06237]
* col4a6.L (108698394): collagen alpha-6(IV) chain isoform X1 [K06237]
* col4a5.S (108700098): collagen alpha-5(IV) chain isoform X2 [K06237]
* col4a2.S (108709738): collagen alpha-2(IV) chain isoform X1 [K06237]
* col4a1.L (373764): collagen alpha-1(IV) chain [K06237]
* col4a5.L (108698395): collagen alpha-5(IV) chain isoform X1 [K06237]
* fbln1.L (734480): fibulin 1 L homeolog precursor [K17307]
* fbln2.L (108714618): fibulin-2 isoform X1 [K17307]
* fbln2.S (108715035): fibulin-2 [K17307]
* hspg2.L (108696836): basement membrane-specific heparan sulfate proteoglycan core protein isoform X1 [K06255]
* nid2.L (495003): nidogen 2 L homeolog precursor [K06826]
* nid2.S (108699786): nidogen-2 [K06826]
* nid1.S (108717903): nidogen-1 [K06826]
* nid1.L (108716745): nidogen-1 isoform X1 [K06826]
* fn1.S (397744): fibronectin precursor [K05717]
* fn1.L (121393057): fibronectin-like isoform X1 [K05717]
* sdc1.S (108718258): syndecan-3 isoform X1 [K06257]
* sdc1.L (398348): syndecan-3 [K06257]
* sdc2.S (394283): syndecan-2-B precursor [K16336]
* sdc2.L (379912): syndecan-2-A precursor [K16336]
* sdc3.L (378553): syndecan 3 L homeolog precursor [K16337]
* sdc3.S (108709562): syndecan-3 [K16337]
* sdc4.L (734219): syndecan 4-B precursor [K16338]
* sdc4.S (734218): syndecan 4-A precursor [K16338]
* agrn.S (108697619): agrin isoform X4 [K06254]
* agrn.L (108696525): agrin isoform X1 [K06254]
* bgn.L (399351): biglycan [K08118]
* bgn.S (444695): biglycan S homeolog precursor [K08118]
* dsc3.L (108719229): desmocollin-2 [K07601]
* dsg2.L (108719230): desmoglein-2 [K07597]
* dsg2.S (108695275): desmoglein-2 [K07597]
* pkp2.L (443776): plakophilin 2 L homeolog [K12642]
* pkp2.S (108712244): plakophilin-2 [K12642]
* jup.S (399278): junction plakoglobin [K10056]
* jup.L (398496): junction plakoglobin-like [K10056]
* dsp.L (398354): desmoplakin isoform X1 [K10381]
* vim.S (386600): vimentin-4 [K07606]
* vim.L (386601): vimentin-1/2 [K07606]
* vim.2.L (108697828): vimentin [K07606]
* 108706522: vimentin [K07606]
* des.S (379869): desmin [K07610]
* des.L (446868): desmin, gene 1 L homeolog [K07610]
* des.2.S (733312): desmin [K07610]
* des.2.L (100126634): desmin [K07610]
* lama1.L (108718546): laminin, alpha 1/2 [K05637]
* lama2.L (108716137): laminin, alpha 1/2 [K05637]
* itga1.S (108705398): integrin alpha-1 [K06480]
* itga1.L (108718392): LOW QUALITY PROTEIN: integrin alpha-1-like [K06480]
* itga2.L (373743): integrin alpha-2 [K06481]
* itga2b.2.L (495051): integrin, alpha 2b (platelet glycoprotein IIb of IIb/IIIa complex, antigen CD41), gene 2 L homeolog precursor [K06476]
* itga2b.S (100191022): integrin subunit alpha 2b S homeolog precursor [K06476]
* itga3.L (373657): integrin alpha-3 [K06482]
* itga3.S (108702534): integrin alpha-3 isoform X2 [K06482]
* itga4.S (397839): integrin alpha-4 precursor [K06483]
* itga4.L (108701397): integrin alpha-4-like [K06483]
* itga5.L (394366): integrin alpha-5 precursor [K06484]
* itga5.S (397842): integrin alpha-5-like isoform X1 [K06484]
* itga6.S (108702994): integrin alpha-6 isoform X1 [K06485]
* itga6.L (397985): integrin alpha-6 isoform X1 [K06485]
* itga7.S (108708991): integrin alpha-7 isoform X1 [K06583]
* itga7.L (108708560): integrin alpha-7 isoform X2 [K06583]
* itga8.S (108719885): integrin alpha-8 [K06584]
* itga8.L (108718824): integrin alpha-8 [K06584]
* itga9.L (108719000): integrin alpha-9 [K06585]
* itga10.L (108699602): integrin alpha-10 [K06586]
* itga11.S (378559): integrin alpha-11 [K06587]
* itga11.L (108711510): integrin alpha-11 [K06587]
* itgav.L (397997): integrin subunit alpha V L homeolog precursor [K06487]
* itgb1.L (397755): integrin beta-1-A precursor [K05719]
* itgb1.S (399443): integrin beta-1-B precursor [K05719]
* itgb3.L (397699): integrin beta-3 isoform X1 [K06493]
* itgb4.L (108701118): integrin beta-4 isoform X1 [K06525]
* itgb4.S (108702819): integrin beta-4 isoform X2 [K06525]
* itgb5.L (446423): integrin subunit beta 5 L homeolog precursor [K06588]
* itgb5.S (108702890): integrin beta-5 isoform X1 [K06588]
* itgb6.L (378686): integrin beta-6 isoform X1 [K06589]
* itgb7.L (108708650): integrin beta-7 [K06590]
* itgb8.S (108719918): integrin beta-8 [K06591]
* itgb8.L (108718868): integrin beta-8 [K06591]
* 108712994: talin-2 isoform X2 [K06271]
* tln2.S (100037170): talin 2 S homeolog [K06271]
* tln2.L (108711290): talin-2 isoform X2 [K06271]
* tln1.S (733283): talin-1 isoform X1 [K06271]
* vcl.S (373770): vinculin isoform X2 [K05700]
* actn3.S (108715125): alpha-actinin-3 [K21073]
* actn2.S (432169): actinin alpha 2 S homeolog [K21073]
* actn3.L (446326): actinin alpha 3 (gene/pseudogene) L homeolog [K21073]
* actn2.L (446752): alpha-actinin-2 [K21073]
* actg1.S (100337595): actin, cytoplasmic type 5 [K05692]
* actg1.L (734918): actin, cytoplasmic type 8 [K05692]
* actb.S (108703086): actin, cytoplasmic 1 [K05692]
* actb.L (398459): actin, cytoplasmic 1 [K05692]
* dag1.L (398500): dystroglycan 1 L homeolog precursor [K06265]
* dag1.S (380447): dystroglycan 1 S homeolog precursor [K06265]
* sgca.L (108700839): epsilon-sarcoglycan isoform X1 [K12565]
* sgce.L (108718481): epsilon-sarcoglycan isoform X1 [K27061]
* sgcb.L (100127262): sarcoglycan beta L homeolog [K12566]
* sgcb.S (108706588): beta-sarcoglycan [K12566]
* sgcd.S (108712261): delta-sarcoglycan [K12563]
* sgcd.L (108710815): delta-sarcoglycan [K12563]
* sgcg.L (108708720): gamma-sarcoglycan isoform X3 [K12564]
* sgcg.S (108709969): gamma-sarcoglycan isoform X1 [K12564]
* sgcz.L (108698593): zeta-sarcoglycan [K27062]
* sgcz.S (108706601): zeta-sarcoglycan [K27062]
* sspn.S (495447): sarcospan S homeolog [K22194]
* snta1.L (496157): syntrophin, alpha 1 L homeolog [K24063]
* snta1.S (108702777): alpha-1-syntrophin [K24063]
* sntb1.L (108719398): beta-1-syntrophin [K24064]
* 108715428: beta-2-syntrophin [K24064]
* sntb1.S (108695430): beta-1-syntrophin [K24064]
* sntb2.L (108714066): beta-2-syntrophin [K24064]
* dtna.S (414490): uncharacterized protein LOC414490 [K26998]
* dtna.L (373790): dystrobrevin alpha L homeolog [K26998]
* flnc.L (734178): filamin-C isoform X4 [K27393]
* flnc.S (733321): filamin-C isoform X1 [K27393]
* atp1a1.S (398583): ATPase Na+/K+ transporting subunit alpha 1 S homeolog [K01539; EC 7.2.2.13]
* atp1a1.L (399285): sodium/potassium-transporting ATPase subunit alpha-1 [K01539; EC 7.2.2.13]
* atp1a2.S (398752): ATPase, Na+/K+ transporting, alpha 2 polypeptide S homeolog [K01539; EC 7.2.2.13]
* atp1a3.L (380132): Na+/K+ -ATPase alpha 3 subunit [K01539; EC 7.2.2.13]
* atp1a3.S (108697760): sodium/potassium-transporting ATPase subunit alpha-3 [K01539; EC 7.2.2.13]
* atp1a2.L (108699431): sodium/potassium-transporting ATPase subunit alpha-2 isoform X1 [K01539; EC 7.2.2.13]
* atp1b2.S (444626): ATPase, Na+/K+ transporting, beta 2 polypeptide S homeolog [K01540]
* atp1b1.S (379920): ATPase Na+/K+ transporting subunit beta 1 S homeolog [K01540]
* atp1b4.L (735041): protein ATP1B4 [K01540]
* atp1b3.S (397733): sodium/potassium-transporting ATPase subunit beta-3 [K01540]
* atp1b3.L (379345): ATPase Na+/K+ transporting subunit beta 3 L homeolog [K01540]
* atp1b2.L (380054): Na+/K+ -ATPase beta 2 subunit [K01540]
* 108700091: LOW QUALITY PROTEIN: protein ATP1B4-like [K01540]
* atp1b1.L (108708208): sodium/potassium-transporting ATPase subunit beta-1 [K01540]
* ank3.L (108696078): ankyrin-3 isoform X38 [K09259]
* ank3.S (108697176): ankyrin-3 [K09259]
* sptan1.S (373724): spectrin alpha chain, non-erythrocytic 1 isoform X1 [K06114]
* sptan1.L (373718): spectrin alpha chain, non-erythrocytic 1 isoform X1 [K06114]
* sptbn1.L (108716412): spectrin beta chain, non-erythrocytic 1 isoform X1 [K06115]
* sptbn4.S (108700575): spectrin beta chain, non-erythrocytic 4-like [K06115]
* sptbn5.L (108698979): spectrin beta chain, non-erythrocytic 5 [K06115]
* sptbn1.S (108717395): spectrin beta chain, non-erythrocytic 1 isoform X1 [K06115]
* sptbn4.L (108698614): spectrin beta chain, non-erythrocytic 4 isoform X2 [K06115]
* sptbn2.L (398511): spectrin beta chain, non-erythrocytic 1 isoform X1 [K23932]
* sptbn2.S (108715130): spectrin beta chain, non-erythrocytic 1 isoform X1 [K23932]
* csrp3.L (373825): cysteine and glycine rich protein 3 L homeolog [K09377]
* csrp1.L (447622): cysteine and glycine rich protein 1 L homeolog [K09377]
* csrp2.L (447266): cysteine and glycine rich protein 2 L homeolog [K09377]
* csrp2.S (447493): cysteine and glycine rich protein 2 S homeolog [K09377]
* myh4l.L (108698244): myosin-4 [K24220]
* 108698887: myosin-4 [K24220]
* 108698976: myosin-4 [K24220]
* 108698977: myosin-1B [K24220]
* myh13.S (108700301): myosin-4 [K24220]
* 108700302: myosin-4 [K24220]
* LOC100495065.L (108701194): myosin-3 [K24220]
* myh3.L (108701196): myosin-1B [K24220]
* 108701197: myosin-4 [K24220]
* 108701817: myosin-4 [K24220]
* 108702858: myosin-1B [K24220]
* 108702859: myosin-4 [K24220]
* myh3.S (378671): myosin-1B [K24220]
* myh8.L (399414): myosin-4 [K24220]
* 108701818: myosin-4 [K24220]
* myh7b.S (108702765): myosin-7B [K24220]
* myh2.L (108698090): myosin-4 [K24220]
* myh7b.L (108701067): myosin-7B [K24220]
* myh15.L (432231): myosin, heavy polypeptide 15 [K24220]
* myh4.L (100381200): myosin-4 [K24220]
* myh6.S (432141): myosin, heavy chain 6, cardiac muscle, alpha S homeolog [K17751]
* myh6.L (108714867): myosin-6 isoform X1 [K17751]
* myh7l.L (108714868): LOW QUALITY PROTEIN: myosin-7-like [K17751]
* myh7l.S (108707020): myosin-7 [K17751]
* myh9.L (398083): myosin-9 [K10352]
* myh10.S (399266): myosin, heavy chain 10, non-muscle S homeolog [K10352]
* myh9.S (398719): myosin-9 [K10352]
* myh10.L (108701185): myosin-10-like [K10352]
* myh11.L (495286): myosin-11 isoform X2 [K10352]
* 443585: myosin-10 isoform X6 [K10352]
* myh11.S (100216329): myosin-11 isoform X2 [K10352]
* 108696665: myosin-10 isoform X6 [K10352]
* myl1.S (379145): uncharacterized protein LOC379145 [K05738]
* myl1.L (379944): myosin light chain 1 L homeolog [K05738]
* myl6.L (447397): myosin light chain 6 L homeolog [K05738]
* myl3.S (398607): myosin light chain 3 S homeolog [K12749]
* myl4.L (373844): myosin light chain 4 L homeolog [K12750]
* myl4.S (100037107): uncharacterized protein LOC100037107 [K12750]
* myl2.S (447131): myosin light chain 2 S homeolog [K10351]
* myl2.L (108697104): myosin regulatory light chain 2, ventricular/cardiac muscle isoform [K10351]
* mylc2a (380007): myosin light chain, regulatory A [K12754]
* myl7.S (108712731): myosin regulatory light chain 2, atrial isoform [K12754]
* myl9.L (446851): myosin light chain 9 L homeolog [K12755]
* myl9.S (447704): myosin light chain 9 S homeolog [K12755]
* myl11.S (399251): myosin light chain, phosphorylatable, fast skeletal muscle L homeolog [K12758]
* myl11.L (108701718): myosin regulatory light chain 2, skeletal muscle isoform type 2 [K12758]
* mybpc1.S (108712385): myosin-binding protein C, slow-type isoform X1 [K12557]
* mybpc1.L (108710244): myosin-binding protein C, slow-type isoform X1 [K12557]
* mybpc2.S (108697262): myosin-binding protein C, fast-type isoform X1 [K12558]
* mybpc2.L (108695905): myosin-binding protein C, fast-type isoform X1 [K12558]
* mybpc3.S (398261): myosin binding protein C3 S homeolog [K12568]
* mybpc3.L (108713456): myosin-binding protein C, cardiac-type isoform X1 [K12568]
* mybph.S (398625): myosin binding protein H S homeolog [K24494]
* acta4.S (398426): actin, striated muscle 3 S homeolog [K10354]
* acta1.S (432314): actin, alpha skeletal muscle S homeolog [K12314]
* acta1.L (108716753): actin, alpha cardiac muscle 2 [K12314]
* MGC75582.S (779129): actin, alpha skeletal muscle 2 [K12314]
* actc1.L (379752): actin, alpha cardiac muscle 1 [K12314]
* actc1.S (108699710): actin, alpha cardiac muscle 1 [K12314]
* acta4.L (779096): actin alpha 4 L homeolog [K12314]
* MGC75582.L (379351): MGC75582, possible similarity to act2 L homeolog [K12314]
* tnnc1.S (379410): troponin C1, slow skeletal and cardiac typeS homeolog [K05865]
* tnnc1.L (399104): troponin C1, slow skeletal and cardiac type L homeolog [K05865]
* tnni1.S (100037198): troponin I1, slow skeletal type S homeolog [K10371]
* tnni1.2.L (379471): troponin I type 1 (skeletal, slow), gene 2 L homeolog [K10371]
* tnni1.2.S (444293): MGC80947 protein [K10371]
* tnnt1.S (444636): troponin T1, slow skeletal type S homeolog [K10372]
* tnnt1.L (108696669): troponin T, slow skeletal muscle isoform X1 [K10372]
* tnnc2.L (379085): troponin C2, fast skeletal type L homeolog [K12042]
* tnnc2.S (379095): troponin C2, fast skeletal type S homeolog [K12042]
* tnni2.S (379243): troponin I2, fast skeletal type S homeolog [K12043]
* tnni2.L (108713830): troponin I, fast skeletal muscle [K12043]
* tnnt3.S (380095): troponin T3, fast skeletal type S homeolog [K12046]
* tnnt3.L (100158366): troponin T3, fast skeletal type L homeolog [K12046]
* tnni3.S (397803): troponin I, cardiac muscle [K12044]
* tnni3.L (494826): troponin I3, cardiac type L homeolog [K12044]
* tnnt2.L (398518): troponin T2, cardiac type L homeolog [K12045]
* 446916: troponin T, cardiac muscle isoforms isoform X1 [K12045]
* tpm1.L (100189579): tropomyosin 1 L homeolog [K10373]
* tpm2.S (379445): tropomyosin 2 b isoform 1 [K10374]
* tpm2.L (100335131): tropomyosin 2 a isoform 2 [K10374]
* tpm3.S (398952): uncharacterized protein LOC398952 [K09290]
* tpm3.L (399420): tropomyosin alpha-3 chain isoform X1 [K09290]
* tpm1.S (397944): tropomyosin alpha-1 chain-like isoform X1 [K09290, K10373]
* tpm4.S (379628): tropomyosin 4 S homeolog [K10375]
* tpm4.L (379469): tropomyosin 4 L homeolog [K10375]
* ttn.L (108701391): titin isoform X1 [K12567; EC 2.7.11.1]
* 108701392: muscle M-line assembly protein unc-89-like [K12567; EC 2.7.11.1]
* ttn.S (108702272): titin isoform X1 [K12567; EC 2.7.11.1]
* myot.S (108713287): myotilin [K19875]
* myot.L (108710903): myotilin [K19875]
* tcap.S (100381005): telethonin [K19879]
* tcap.L (108700776): telethonin [K19879]
* neb.L (108701841): nebulin isoform X1 [K18267]
* neb.S (108702957): nebulin isoform X1 [K18267]
* nebl.S (100127275): nebulette isoform X1 [K25865]
* nebl.L (495167): nebulette [K25865]
* myoz1.S (379144): myozenin 1 S homeolog [K26050]
* myoz2.L (494787): myozenin 2 L homeolog [K26050]
* myoz3.S (108712636): myozenin-3 [K26050]
* myoz2.S (380065): myozenin 2 S homeolog [K26050]
* myoz1.L (380194): myozenin 1 L homeolog [K26050]
* myoz3.L (108710824): myozenin-3 [K26050]
* pdlim3.S (108706616): PDZ and LIM domain protein 3-like isoform X1 [K23353]
* pdlim4.S (108713278): PDZ and LIM domain protein 4 [K23353]
* pdlim1.S (398461): PDZ and LIM domain 1 S homeolog [K23353]
* pdlim1.L (398648): PDZ and LIM domain 1 L homeolog [K23353]
* pdlim3.L (444755): PDZ and LIM domain protein 3 [K23353]
* pdlim4.L (446969): PDZ and LIM domain 4 L homeolog [K23353]
* capza1.L (398962): F-actin-capping protein subunit alpha-1 [K10364]
* capza2.L (443925): capping actin protein of muscle Z-line subunit alpha 2 L homeolog [K10364]
* capza2.S (108713108): F-actin-capping protein subunit alpha-2 [K10364]
* capzb.S (379808): capping actin protein of muscle Z-line subunit beta S homeolog [K10365]
* capzb.L (108696857): F-actin-capping protein subunit beta isoforms 1 and 2 isoform X1 [K10365]
* xirp1.S (108719658): xin actin-binding repeat-containing protein 1 [K27381]
* xirp2.S (108702980): xin actin-binding repeat-containing protein 2 isoform X3 [K27381]
* xirp2.L (108701358): xin actin-binding repeat-containing protein 2 isoform X1 [K27381]
* xirp1.L (108718715): xin actin-binding repeat-containing protein 1 isoform X3 [K27381]
* nrap.L (108696000): nebulin-related-anchoring protein isoform X1 [K24421]
* mypn.S (108697449): myopalladin isoform X2 [K22028]
* mypn.L (108696202): myopalladin isoform X1 [K22028]
* ldb3.L (108696280): LIM domain-binding protein 3 isoform X6 [K19867]
* ldb3.S (379929): LIM domain binding 3 S homeolog [K19867]
* pdlim5.L (100101292): PDZ and LIM domain 5 L homeolog [K19867]
* 108710972: PDZ and LIM domain protein 7-like [K19867]
* tmod3.S (379934): tropomodulin 3 S homeolog [K10370]
* tmod3.L (100125668): tropomodulin 3 L homeolog [K10370]
* tmod4.L (447190): tropomodulin 4 L homeolog [K10370]
* tmod4.S (108700376): tropomodulin-4 [K10370]
* tmod2.L (108711389): tropomodulin-2 isoform X1 [K10370]
* tmod1.L (108713374): tropomodulin-1 isoform X1 [K10370]
* tmod1.S (108706915): tropomodulin-1 isoform X2 [K10370]
* zyx.S (100049724): zyxin [K06273]
* 108695689: zyxin [K06273]
* fhl1.L (446852): four and a half LIM domains protein 1 isoform X1 [K14365]
* fhl1.S (447182): four and a half LIM domains 1 S homeolog [K14365]
* fhl2.S (108709713): four and a half LIM domains protein 2 [K14380]
* fhl2.L (108708415): four and a half LIM domains protein 2 [K14380]
* fhl3.L (108708232): four and a half LIM domains protein 3 [K24414]
* fhl3.S (444152): four and a half LIM domains protein 3 [K24414]
* lmod2.L (108711149): leiomodin-2 [K22030]
* lmod1.S (108709498): leiomodin-1 [K22030]
* lmod3.L (108714721): leiomodin-3 [K22030]
* lmod3.S (108715918): leiomodin-3 [K22030]
* lmod1.L (108707488): leiomodin-1 isoform X2 [K22030]
* lmod2.S (108713095): leiomodin-2 [K22030]
* ankrd1.L (734696): ankyrin repeat domain-containing protein 1 [K21433]
* ankrd1.S (108697930): ankyrin repeat domain-containing protein 1 [K21433]
* ankrd2.S (447042): ankyrin repeat domain 2 (stretch responsive muscle) S homeolog [K21434]
* ankrd2.L (380293): ankyrin repeat domain 2 (stretch responsive muscle) L homeolog [K21434]
* fmnl2.L (108701328): formin-like protein 2 isoform X1 [K23957]
* fmnl1.S (108702182): formin-like protein 1 [K23957]
* fmnl2.S (108702264): formin-like protein 2 isoform X1 [K23957]
* fmnl3.L (108707545): LOW QUALITY PROTEIN: formin-like protein 3 [K23957]
* fmnl3.S (108709808): formin-like protein 3 isoform X1 [K23957]
* fmnl1.L (444576): formin like 1 L homeolog [K23957]
* inf2.L (495032): inverted formin-2-like isoform X1 [K23958]
* inf2.S (414513): inverted formin-2 [K23958]
* daam2.S (108717662): disheveled-associated activator of morphogenesis 2 [K04512]
* daam1.S (443650): disheveled-associated activator of morphogenesis 1-A-like isoform X2 [K04512]
* daam1.L (108698833): disheveled-associated activator of morphogenesis 1-A isoform X1 [K04512]
* daam2.L (108716513): disheveled-associated activator of morphogenesis 2 [K04512]
* diaph1.S (108713303): protein diaphanous homolog 1 [K05740]
* diaph1.L (108710882): protein diaphanous homolog 1 isoform X3 [K05740]
* diaph2.L (108698412): protein diaphanous homolog 2 isoform X1 [K05741]
* diaph3.L (108708510): protein diaphanous homolog 3 isoform X1 [K05745]
* fmn2.L (108716740): formin-2 [K02184]
* myom1.S (108695595): myomesin-1 isoform X2 [K24495]
* myom1.L (108719208): myomesin-1 isoform X1 [K24495]
* myom2.L (108716934): myomesin-2 isoform X1 [K24495]
* myom3.L (108705440): myomesin-3 [K24495]
* myom2.S (108717439): M-protein, striated muscle [K24495]
* eno1.L (379079): enolase 1 a [K01689; EC 4.2.1.11]
* eno3.L (380038): enolase 3 [K01689; EC 4.2.1.11]
* eno1.S (380298): alpha-enolase [K01689; EC 4.2.1.11]
* ank2.S (108706710): ankyrin-2 isoform X35 [K09255]
* ank2.L (108710308): ankyrin-2 isoform X1 [K09255]
* ckm.S (108700198): creatine kinase M-type [K27382; EC 2.7.3.2]
* ckm.L (379765): muscle creatine kinase [K27382; EC 2.7.3.2]
* trim54.S (432166): tripartite motif containing 54 S homeolog [K10653]
* trim54.L (108716295): tripartite motif-containing protein 54 [K10653]
* trim55.L (100036929): uncharacterized protein LOC100036929 [K10654]
* trim55.S (108695323): tripartite motif-containing protein 55 [K10654]
* trim63.L (100036938): uncharacterized protein LOC100036938 [K10655; EC 2.3.2.27]
* trim63.S (446518): tripartite motif containing 63 S homeolog [K10655; EC 2.3.2.27]
* ampd3.L (108713730): AMP deaminase 3 isoform X1 [K01490; EC 3.5.4.6]
* ampd2.S (108709466): AMP deaminase 2 isoform X4 [K01490; EC 3.5.4.6]
* ampd3.S (108715290): AMP deaminase 3 isoform X1 [K01490; EC 3.5.4.6]
* ampd1.S (108709397): AMP deaminase 1 isoform X1 [K01490; EC 3.5.4.6]
* ampd1.L (108708064): AMP deaminase 1 [K01490; EC 3.5.4.6]
* obscn.S (108719653): obscurin isoform X1 [K17531; EC 2.7.11.1]
* obscn.L (108718692): obscurin [K17531; EC 2.7.11.1]
* capn3.L (100125665): calpain 3 L homeolog [K08573; EC 3.4.22.54]
* capn3.S (108700461): calpain-3 isoform X1 [K08573; EC 3.4.22.54]
* plec.S (108695482): plectin isoform X3 [K10388]
* 108695484: plectin-like isoform X1 [K10388]
* syne3.L (108698736): nesprin-3 isoform X1 [K21761]
* syne3.S (108699810): nesprin-3 isoform X1 [K21761]
* syne1.L (399433): nesprin-1 isoform X3 [K19326]
* syne2.2.S (108699756): nesprin-2 isoform X1 [K19346]
* syne2.L (108698815): nesprin-2-like isoform X1 [K19346]
* sun2.S (108715771): SUN domain-containing protein 2 isoform X1 [K19347]
* sun1.S (108703140): SUN domain-containing protein 1 isoform X3 [K19347]
* sun2.L (100380982): SUN domain-containing protein 2 isoform X1 [K19347]
* sun1.L (733164): SUN domain-containing protein 1 isoform X1 [K19347]
* tmem43.L (108714654): transmembrane protein 43 isoform X1 [K27488]
* emd.S (733232): emerin S homeolog [K12569]
* emd.L (733233): emerin L homeolog [K12569]
* lbr.L (108716485): delta(14)-sterol reductase LBR [K19532; EC 1.3.1.70]
* lbr.S (378609): lamin B receptor S homeolog [K19532; EC 1.3.1.70]
* lmna.L (373673): lamin-A [K12641]
* lmna.S (108700617): LOW QUALITY PROTEIN: lamin-A-like [K12641]
* lmnb1.L (379745): lamin B1 L homeolog [K07611]
* lmnb2.S (394291): lamin B2 S homeolog [K07611]
* lmnb3.L (397910): lamin-L(III) [K07611]
* lmnb1.S (397911): lamin-L(I) [K07611]
* lmnb2.L (397912): lamin-L(II) [K07611]
* lmnb3.S (734958): lamin-L(III) [K07611]

Related pathways:
* ECM-receptor interaction; Motor proteins

References:
* Clark KA et al. Striated muscle cytoarchitecture: an intricate web of form and function. Annu Rev Cell Dev Biol 18:637-706 (2002) doi:10.1146/annurev.cellbio.18.012502.105840
* Mukund K and Subramaniam S. Skeletal muscle: A review of molecular structure and function, in health and disease. Wiley Interdiscip Rev Syst Biol Med 12:e1462 (2020) doi:10.1002/wsbm.1462
* Stroud MJ et al. Linker of nucleoskeleton and cytoskeleton complex proteins in cardiac structure, function, and disease. Circ Res 114:538-48 (2014) doi:10.1161/CIRCRESAHA.114.301236
* Henderson CA et al. Overview of the Muscle Cytoskeleton. Compr Physiol 7:891-944 (2017) doi:10.1002/cphy.c160033
* Csapo R et al. Skeletal Muscle Extracellular Matrix - What Do We Know About Its Composition, Regulation, and Physiological Roles? A Narrative Review. Front Physiol 11:253 (2020) doi:10.3389/fphys.2020.00253
* Pinch M et al. The myogenic electric organ of Sternopygus macrurus: a non-contractile tissue with a skeletal muscle transcriptome. PeerJ 4:e1828 (2016) doi:10.7717/peerj.1828
* Sequeira V et al. The physiological role of cardiac cytoskeleton and its alterations in heart failure. Biochim Biophys Acta 1838:700-22 (2014) doi:10.1016/j.bbamem.2013.07.011
* Zhang B et al. Nuclear mechanosignaling in striated muscle diseases. Front Physiol 14:1126111 (2023) doi:10.3389/fphys.2023.1126111
* Al-Amoudi A et al. The three-dimensional molecular structure of the desmosomal plaque. Proc Natl Acad Sci U S A 108:6480-5 (2011) doi:10.1073/pnas.1019469108
* Sikora M et al. Desmosome architecture derived from molecular dynamics simulations and cryo-electron tomography. Proc Natl Acad Sci U S A 117:27132-27140 (2020) doi:10.1073/pnas.2004563117
* Xu XP et al. Three-Dimensional Structures of Full-Length, Membrane-Embedded Human alpha(IIb)beta(3) Integrin Complexes. Biophys J 110:798-809 (2016) doi:10.1016/j.bpj.2016.01.016
* Wang W et al. Structural insights into SUN-KASH complexes across the nuclear envelope. Cell Res 22:1440-52 (2012) doi:10.1038/cr.2012.126
* Sosa BA et al. Structural insights into LINC complexes. Curr Opin Struct Biol 23:285-91 (2013) doi:10.1016/j.sbi.2013.03.005
* Cruz VE et al. Structural Analysis of Different LINC Complexes Reveals Distinct Binding Modes. J Mol Biol 432:6028-6041 (2020) doi:10.1016/j.jmb.2020.09.019
* Schuler SC et al. Extracellular matrix: Brick and mortar in the skeletal muscle stem cell niche. Front Cell Dev Biol 10:1056523 (2022) doi:10.3389/fcell.2022.1056523
* Brull A et al. The Pathogenesis and Therapies of Striated Muscle Laminopathies. Front Physiol 9:1533 (2018) doi:10.3389/fphys.2018.01533
* Storey EC and Fuller HR. Genotype-Phenotype Correlations in Human Diseases Caused by Mutations of LINC Complex-Associated Genes: A Systematic Review and Meta-Summary. Cells 11:cells11244065 (2022) doi:10.3390/cells11244065
